Pathway: Ether lipid metabolism - Yersinia ruckeri YRB
KEGG pathway yru00565
Organism: Yersinia ruckeri YRB (Prokaryotes > Bacteria > Enterobacteria > Yersinia)
The steps and any description are KEGG's general ones. This genome's genes are matched to them by orthology.
Class: Metabolism > Lipid metabolism

[Reactions]
* O-1-Alk-1-enyl-2-acyl-sn-glycero-3-phosphoethanolamine => 1-(1-Alkenyl)-sn-glycero-3-phosphoethanolamine. O-1-Alk-1-enyl-2-acyl-sn-glycero-3-phosphoethanolamine + H2O <=> 1-(1-Alkenyl)-sn-glycero-3-phosphoethanolamine + Carboxylate (R07379, EC 3.1.1.4). Catalysed by phospholipase A1/A2: pldA (BD65_1741).
* 1-Radyl-2-acyl-sn-glycero-3-phosphocholine => 1-Organyl-2-lyso-sn-glycero-3-phosphocholine. 1-Radyl-2-acyl-sn-glycero-3-phosphocholine + H2O <=> 1-Organyl-2-lyso-sn-glycero-3-phosphocholine + Carboxylate (R07387, EC 3.1.1.4). Catalysed by phospholipase A1/A2: pldA.
